Organism: Pontibacter flavimaris. Proteins placed by automatic annotation (unreviewed entries).

Sub-pathway: D-alanine from L-alanine
Step 1 of 1: alanine racemase (EC 5.1.1.1). Genes: A3841_15005 (A0A1Q5PFV2), A3841_10205 (A0A1Q5PH07)
  L-alanine = D-alanine [RHEA:20249]

Pathway: D-alanine biosynthesis (amino-acid biosynthesis) in Pontibacter flavimaris.
